A KEGG organism pathway
Organism: Infirmifilum uzonense (Prokaryotes > Archaea > Thermoproteota > Infirmifilum)
The steps and any description are KEGG's general ones. This genome's genes are matched to them by orthology.

[Reactions]
  Acetyl-CoA <=> Acetoacetyl-CoA. 2 Acetyl-CoA <=> CoA + Acetoacetyl-CoA (R00238, EC 2.3.1.9). Catalysed by acetyl-CoA C-acetyltransferase: MA03_05710.
  Acetyl-CoA + Acetoacetyl-CoA => (S)-3-Hydroxy-3-methylglutaryl-CoA. (S)-3-Hydroxy-3-methylglutaryl-CoA + CoA <=> Acetyl-CoA + H2O + Acetoacetyl-CoA (R01978, EC 2.3.3.10). Catalysed by hydroxymethylglutaryl-CoA synthase: MA03_05705.
  (S)-3-Hydroxyisobutyrate <=> (S)-Methylmalonate semialdehyde. (S)-3-Hydroxyisobutyrate + NAD+ <=> (S)-Methylmalonate semialdehyde + NADH + H+ (R05066, EC 1.1.1.31). Catalysed by 3-hydroxyisobutyrate dehydrogenase: MA03_01095.

Name of this pathway: Valine, leucine and isoleucine degradation - Infirmifilum uzonense
KEGG pathway thf00280
Class: Metabolism > Amino acid metabolism
